# Amino acid metabolism > degradation > aromatic amino acid > tyrosine > maleylacetoacetate isomerase

Organism: Erigeron canadensis
Source: MapMan bin assignment (PLAZA 5.0)

Genes assigned to this bin (3):
- ECA240G2358
- ECA238G3078
- ECA238G4456

Identifier: 4.2.8.4.3
Parent bin: Amino acid metabolism > degradation > aromatic amino acid > tyrosine
